A KEGG organism pathway
Organism: Sturnus vulgaris (common starling) (Eukaryotes > Animals > Birds > Passeriformes)
Derived from the reference map by orthology, which does not show that the pathway is active here.

## Interactions and regulation (reference wiring, genes placed by orthology)
* Key: -> activation, -| inhibition, => induced expression, =| repressed expression, --- binding, -+- dissociation, ..> indirect effect, -/- lost interaction, ... state change.
* The complex of ATRIP + ATR phosphorylates FANCM, FANCA, FANCG and FANCI
* FANCM --- FAAP24; CENPS/CENPX
* FAAP24 --- TELO2
* TELO2 -> ATR
* ATR phosphorylates BRCA1
* the complex of USP1 + WDR48 -| FANCL
* The complex of FANCM + FANCG + FANCL + FAAP100 + FANCA + FANCB + UBE2T + CENPS/CENPX + FANCC + FAAP24 + HES4/HES1 + FANCE + FANCF ubiquitinates FANCI and FANCD2
* FANCD2 -> BRCA2; FAN1
* BRCA2 -> RAD51
* FAN1 -> the complex of MLH1 + PMS2
* the complex of BLM + RMI1 + RMI2 + TOP3A/TOP3B --- FANCM; RPA1/RPA2/RPA3
* BRIP1 --- the complex of PALB2 + BRCA2
* BRIP1 -> the complex of MLH1 + PMS2
* the complex of PALB2 + BRCA2 -> RAD51C

## Genes
* REV3L (106854989): DNA polymerase zeta catalytic subunit isoform X1 [K02350; EC 2.7.7.7]
* TOP3A (106850127): DNA topoisomerase 3-alpha [K03165; EC 5.6.2.1]
* TOP3B (106864858): DNA topoisomerase 3-beta-1 [K03165; EC 5.6.2.1]
* POLH (106853048): DNA polymerase eta [K03509; EC 2.7.7.7]
* POLK (106855327): DNA polymerase kappa [K03511; EC 2.7.7.7]
* REV1 (106863422): DNA repair protein REV1 isoform X1 [K03515; EC 2.7.7.-]
* RAD51 (106854788): DNA repair protein RAD51 homolog 1 [K04482]
* HES4 (106858908): transcription factor HES-4 [K06054]
* HES1 (106860811): transcription factor HES-1 [K06054]
* ATR (106854171): serine/threonine-protein kinase ATR isoform X1 [K06640; EC 2.7.11.1]
* RPA1 (106853413): replication protein A 70 kDa DNA-binding subunit [K07466]
* MLH1 (106862573): DNA mismatch repair protein Mlh1 isoform X1 [K08734]
* BRCA2 (106861406): LOW QUALITY PROTEIN: breast cancer type 2 susceptibility protein [K08775]
* SLX4 (106862894): structure-specific endonuclease subunit SLX4 [K10484]
* BRCA1 (106858689): breast cancer type 1 susceptibility protein isoform X1 [K10605; EC 2.3.2.27]
* FANCL (106865198): E3 ubiquitin-protein ligase FANCL isoform X1 [K10606; EC 2.3.2.27]
* RPA2 (106856108): replication protein A 32 kDa subunit [K10739]
* RPA3 (106854515): replication protein A 14 kDa subunit [K10740]
* ERCC4 (106865134): DNA repair endonuclease XPF [K10848; EC 3.1.-.-]
* ERCC1 (106864162): DNA excision repair protein ERCC-1 [K10849]
* PMS2 (106849147): mismatch repair endonuclease PMS2 [K10858]
* RAD51C (106853425): DNA repair protein RAD51 homolog 3 isoform X1 [K10870]
* EME1 (106854344): crossover junction endonuclease EME1 [K10882; EC 3.1.22.-]
* FANCA (106852032): Fanconi anemia group A protein [K10888]
* FANCB (106852870): Fanconi anemia group B protein isoform X1 [K10889]
* FANCC (106848908): Fanconi anemia group C protein [K10890]
* FANCD2 (106849125): Fanconi anemia group D2 protein [K10891]
* FANCE (106850924): Fanconi anemia group E protein [K10892]
* FANCF (106856825): Fanconi anemia group F protein [K10893]
* FANCG (106859049): Fanconi anemia group G protein [K10894]
* FANCI (106859234): Fanconi anemia group I protein [K10895]
* FANCM (106858935): LOW QUALITY PROTEIN: Fanconi anemia group M protein [K10896]
* PALB2 (106859286): partner and localizer of BRCA2 [K10897]
* FAAP24 (106856571): Fanconi anemia core complex-associated protein 24 [K10898]
* BLM (106860103): Bloom syndrome protein [K10901; EC 5.6.2.4]
* ATRIP (106849255): ATR-interacting protein [K10905]
* RMI1 (106848892): recQ-mediated genome instability protein 1 [K10990]
* FAAP100 (106859903): Fanconi anemia core complex-associated protein 100 [K10993]
* TELO2 (106861671): telomere length regulation protein TEL2 homolog [K11137]
* CENPS (106862711): centromere protein S [K11511]
* USP1 (106849731): ubiquitin carboxyl-terminal hydrolase 1 isoform X1 [K11832; EC 3.4.19.12]
* UBE2T (106862762): ubiquitin-conjugating enzyme E2 T [K13960; EC 2.3.2.23]
* 106864140: structure-specific endonuclease subunit SLX1-like [K15078; EC 3.6.1.-]
* CENPX (106859930): centromere protein X isoform X1 [K15360]
* WDR48 (106851607): WD repeat-containing protein 48 [K15361]
* BRIP1 (106856076): Fanconi anemia group J protein isoform X1 [K15362; EC 5.6.2.3]
* FAN1 (106851815): fanconi-associated nuclease 1 isoform X1 [K15363; EC 3.1.21.-, 3.1.4.1]
* RMI2 (106864964): recQ-mediated genome instability protein 2 [K15365]
* POLN (106865255): DNA polymerase nu [K16618; EC 2.7.7.7]

The pathway described above: Fanconi anemia pathway - Sturnus vulgaris (common starling)
KEGG pathway svg03460
Class: Genetic Information Processing > Replication and repair
